Alternative pathway of fetal androgen synthesis
Organism: Pan troglodytes. WikiPathways WP4524.
This pathway was inferred from Homo sapiens pathway WP4524.gpml (WP4524_r140870) with a 96.0% conversion rate.
Classified as: altered steroid biosynthetic pathway; steroid hormone metabolic pathway; altered isoprenoid biosynthetic pathway; steroid metabolic pathway; steroid hormone biosynthetic pathway; cholesterol metabolic pathway; testosterone biosynthetic pathway; steroid inherited metabolic disorder; disease pathway

The development of sexual organs in humans is still not completely understood at the molecular level, controlled through the chromosomal difference between men and women. Steroids related to sexual development can have a temporary or permanent effects. Androgens are the leading compounds differentiating between (among other sexual organs) the internal and external genitalia of men.
Next to the classical pathway of androgen synthesis (see WP4523), alternative pathways are known, which make use of either selective expression patterns of isoenzymes or alternate enzymes. As an alternative, a so called 'backdoor pathway', which can create dihydrotestosterone (DHT), skipping testosterone. Several enzymes between the classical and backdoor pathway are shared, however the later one utilizes one unique enzyme, 3-alpha hydroxysteroid dehydrogenase 3 (gene: AKR1C2). Even though the relevance of this backdoor pathway for humans is not completely clear yet, mutations in the human AKR1C2 gene can lead to disordered sexual differentiation. This finding would indicate that both the classical and the alternative pathway are needed for normal development of male genitalia in humans.
For more information on androgens, see Hiort 2013 ), and for more information on the disease linked to this pathway, please visit Chapter 37 of the book of Blau (ISBN 3642403360 (978-3642403361)).

Interactions:
- CYP17A1 {Ox} modifies CYP17A1 {R} (catalysed by POR; Rhea 24041; PMID 19661994)
- Cholesterol => Pregnenolone (catalysed by CYP11A1:STAR complex; Rhea 35740; PMID 1238395, 21159775, 21636783, 7217084)
- Pregnenolone => 17-Hydroxypregnenolone (catalysed by CYP17A1 {R}; Rhea 50237; PMID 26668369, 9452426, 19661994, 11329262)
- Pregnenolone => Progesterone (catalysed by HSD3B2; Rhea 24077)
- 17-Hydroxypregnenolone => DHEA (catalysed by CYB5A:CYP17A1 {R} complex; Rhea 50245; PMID 26668369, 26587646, 26976652, 27339894)
- 17-Hydroxypregnenolone => 17-hydroxyprogesterone (catalysed by HSD3B2; Rhea 24077; Specific Rhea for this reaction is not available at the moment; added Rhea for compounds classes reaction)
- DHEA => Androstenedione (catalysed by HSD3B2)
- Androstenedione => Testosterone (catalysed by HSD17B3; linked disease: 17-beta-hydroxysteroid dehydrogenase deficiency; Rhea 14983; PMID 10998348, 25577493, 16216911)
- Androstenedione => Androstanedione (Rhea 50817; PMID 26855069)
- Testosterone => Dihydrotestosterone (DHT) (catalysed by SRD5A2; linked disease: 5-alpha-reductase type II deficiency; Rhea 50822; PMID 2339109, 26855069, 10898110)
- Androstanedione + NAD+ => Dihydrotestosterone (DHT) + NADH (Rhea 41993; PMID 11294878, 12917011)
- Androstanedione + NADP+ => Dihydrotestosterone (DHT) + NADPH (Rhea 42121; PMID 10998348, 16216911, 25577493)
- 17-hydroxyprogesterone => Androstenedione (catalysed by CYP17A1 {R}; Rhea 14754; PMID 26668369, 17386955, 18707589)
- 17-hydroxyprogesterone => Androstenedione (catalysed by CYP17A1 {R}; dashed line)
- 17-hydroxyprogesterone => 17-hydroxydihydroprogesterone (catalysed by SRD5A2; **No Rhea available)
- 17-hydroxydihydroprogesterone => 17-hydroxyallopregnanolone + 46,XY sex reversal 8 (catalysed by AKR1C2; **No Rhea available)
- 17-hydroxyallopregnanolone => Androsterone (catalysed by (POR, CYP17A1); **No Rhea available)
- Androsterone + NADP+ => Androstanedione + NADPH (catalysed by AKR1C2; linked disease: 3-alpha-hydroxysteroid dehydrogenase deficiency; Rhea 20378; PMID 10998348)
- Androsterone + NAD+ => Androstanedione + NADH (catalysed by AKR1C2; linked disease: 3-alpha-hydroxysteroid dehydrogenase deficiency; Rhea 20382; PMID 10998348, 11294878, 11360992)
- Androsterone => Androstanediol (catalysed by HSD17B3; linked disease: 17-beta-hydroxysteroid dehydrogenase deficiency; **No Rhea available)
- Androstanediol => Dihydrotestosterone (DHT) (catalysed by RODH:AKR1C4 complex)
- Progesterone => 17-hydroxyprogesterone (catalysed by CYP17A1 {R}; Rhea 46309; PMID 26668369, 14640697, 21586563, 9452426)
- Progesterone => Androst-4-ene- 3,17-dione (catalysed by CYP17A1 {R}; Rhea 14754)
- CYP17A1 -> 17,20-lyase deficiency (dashed line)
- (POR, CYP17A1) -> P450 oxidoreductase deficiency (dashed line)
- AKR1C4 -> 3-alpha-hydroxysteroid dehydrogenase deficiency (dashed line)

Genes and proteins (10): CYP11A1, CYB5A, HSD3B2, STAR, AKR1C2, SRD5A2, CYP17A1, HSD17B3, POR, AKR1C4

Metabolites: Dihydrotestosterone (DHT), Pregnenolone, Androsterone, 17-hydroxyallopregnanolone, DHEA, 17-Hydroxypregnenolone, 17-hydroxyprogesterone, NADP+, 17-hydroxydihydroprogesterone, NADPH, Androstanedione, Androstenedione, Androst-4-ene- 3,17-dione, Progesterone, Cholesterol, NAD+, Testosterone, Androstanediol, NADH

Notes on components:
- HSD3B2: Aka HSD3B2; 3 beta-hydroxysteroid dehydrogenase type II
- AKR1C2: Responsible protein found through Rhea (not part of Blau book)
- POR: Function:"This enzyme is required for electron transfer from NADP to cytochrome P450 in microsomes" [https://www.uniprot.org/uniprot/P16435]
- CYP17A1 {R}: Function:"Conversion of pregnenolone and progesterone to their 17-alpha-hydroxylated products and subsequently to dehydroepiandrosterone (DHEA) and androstenedione. Catalyzes both the 17-alpha-hydroxylation and the 17,20-lyase reaction. Involved in sexual development during fetal life and at puberty" [https://www.uniprot.org/uniprot/P05093]
Literature for components:
- Dihydrotestosterone (DHT): PMID 164477
- CYP11A1: PMID 7217084, 21159775
- CYB5A: PMID 26587646, 9452426
- SRD5A2: PMID 23800242
- 17-hydroxyprogesterone: PMID 26668369
- Androstenedione: PMID 26668369
- Testosterone: PMID 164477
- HSD17B3: PMID 16216911, 25577493
- CYP17A1 {R}: PMID 26668369, 26587646, 9452426
- CYP17A1 {R}: PMID 18707589
- CYP17A1 {R}: PMID 17386955, 18707589
References:
- Munro AW et al. (2001) Determination of the redox properties of human NADPH-cytochrome P450 reductase. Biochemistry. PMID 11329262
- Shafqat N et al. (2003) Expanded substrate screenings of human and Drosophila type 10 17beta-hydroxysteroid dehydrogenases (HSDs) reveal multiple specificities in bile acid and steroid hormone metabolism: characterization of multifunctional 3alpha/7alpha/7beta/17beta/20beta/21-HSD. Biochem J. PMID 12917011
- Chetyrkin SV et al. (2001) Characterization of a novel type of human microsomal 3alpha -hydroxysteroid dehydrogenase: unique tissue distribution and catalytic properties. J Biol Chem. PMID 11294878
- Burstein S et al. (1975) Mass spectrometric study of the enzymatic conversion of cholesterol to (22R)-22-hydroxycholesterol, (20R,22R)-20,22-dihydroxycholesterol, and pregnenolone, and of (22R)-22-hydroxycholesterol to the lgycol and pregnenolone in bovine adrenocortical preparations. Mode of oxygen incorporation. J Biol Chem. PMID 1238395
- Blau, Nenad et al. (2014) Physician's Guide to the Diagnosis, Treatment, and Follow-Up of Inherited Metabolic Diseases ISBN 978-3-642-40337-8. ISBN 9783642403361
- Goldstein JL et al. (1975) Genetic and hormonal control of male sexual differentiation. J Cell Physiol. PMID 164477
- Mast N et al. (2003) Broad substrate specificity of human cytochrome P450 46A1 which initiates cholesterol degradation in the brain. Biochemistry. PMID 14640697
- Andersson S et al. (1990) Structural and biochemical properties of cloned and expressed human and rat steroid 5 alpha-reductases. Proc Natl Acad Sci U S A. PMID 2339109
- Guengerich FP et al. (2009) Measurement of cytochrome P450 and NADPH-cytochrome P450 reductase. Nat Protoc. PMID 19661994
- Penning TM et al. (2000) Human 3alpha-hydroxysteroid dehydrogenase isoforms (AKR1C1-AKR1C4) of the aldo-keto reductase superfamily: functional plasticity and tissue distribution reveals roles in the inactivation and formation of male and female sex hormones. Biochem J. PMID 10998348
- Yoshimoto FK et al. (2016) Mechanism of 17α,20-Lyase and New Hydroxylation Reactions of Human Cytochrome P450 17A1: 18O LABELING AND OXYGEN SURROGATE EVIDENCE FOR A ROLE OF A PERFERRYL OXYGEN. J Biol Chem. PMID 27339894
- Mak PJ et al. (2015) Unveiling the crucial intermediates in androgen production. Proc Natl Acad Sci U S A. PMID 26668369
- Hiort O (2013) The differential role of androgens in early human sex development. BMC Med. PMID 23800242
- Wilson JD (1975) Dihydrotestosterone formation in cultured human fibroblasts. Comparison of cells from normal subjects and patients with familial incomplete male pseudohermaphroditism, Type 2. J Biol Chem. PMID 1123350
- Pechurskaya TA et al. (2008) Engineering, expression, and purification of "soluble" human cytochrome P45017alpha and its functional characterization. Biochemistry (Mosc). PMID 18707589
- Engeli RT et al. . PMID 26545797
- Flück CE et al. (2011) Why boys will be boys: two pathways of fetal testicular androgen biosynthesis are needed for male sexual differentiation. Am J Hum Genet. PMID 21802064
- Bhatt MR et al. (2017) Role of cytochrome b5 in the modulation of the enzymatic activities of cytochrome P450 17α-hydroxylase/17,20-lyase (P450 17A1). J Steroid Biochem Mol Biol. PMID 26976652
- Strushkevich N et al. (2011) Structural basis for pregnenolone biosynthesis by the mitochondrial monooxygenase system. Proc Natl Acad Sci U S A. PMID 21636783
- Chetyrkin SV et al. (2001) Further characterization of human microsomal 3alpha-hydroxysteroid dehydrogenase. Arch Biochem Biophys. PMID 11360992
- Makridakis NM et al. (2000) Biochemical and pharmacogenetic dissection of human steroid 5 alpha-reductase type II. Pharmacogenetics. PMID 10898110
- Mast N et al. (2011) Structural basis for three-step sequential catalysis by the cholesterol side chain cleavage enzyme CYP11A1. J Biol Chem. PMID 21159775
- Kolar NW et al. (2007) Functional expression and characterisation of human cytochrome P45017alpha in Pichia pastoris. J Biotechnol. PMID 17386955
- Auchus RJ et al. (1998) Cytochrome b5 augments the 17,20-lyase activity of human P450c17 without direct electron transfer. J Biol Chem. PMID 9452426
- Mindnich R et al. (2005) Androgen metabolism via 17beta-hydroxysteroid dehydrogenase type 3 in mammalian and non-mammalian vertebrates: comparison of the human and the zebrafish enzyme. J Mol Endocrinol. PMID 16216911
- Weber S et al. (2015) Aldo-keto Reductase 1B15 (AKR1B15): a mitochondrial human aldo-keto reductase with activity toward steroids and 3-keto-acyl-CoA conjugates. J Biol Chem. PMID 25577493
- Simonov AN et al. (2015) Mechanistic Scrutiny Identifies a Kinetic Role for Cytochrome b5 Regulation of Human Cytochrome P450c17 (CYP17A1, P450 17A1). PLoS One. PMID 26587646
- Geissler WM et al. (1994) Male pseudohermaphroditism caused by mutations of testicular 17 beta-hydroxysteroid dehydrogenase 3. Nat Genet. PMID 8075637
- Fouad Mansour M et al. (2016) Characterization of 5α-reductase activity and isoenzymes in human abdominal adipose tissues. J Steroid Biochem Mol Biol. PMID 26855069
- Hanukoglu I et al. (1981) Adrenal mitochondrial cytochrome P-450scc. Cholesterol and adrenodoxin interactions at equilibrium and during turnover. J Biol Chem. PMID 7217084
- Moore RJ et al. (1975) Diminished 5alpha-reductase activity in extracts of fibroblasts cultured from patients with familial incomplete male pseudohermaphroditism, type 2. J Biol Chem. PMID 240819
- Sandee D et al. (2011) High-yield expression of a catalytically active membrane-bound protein: human P450 oxidoreductase. Endocrinology. PMID 21586563